thiamine salvage III

Organism: Dianthus caryophyllus
Source: CarnationCyc enzyme list, placed on PMN pathways by enzyme name (computationally predicted pathway/genome database)

Identifier: PWY-6898
Synonyms: thiamin salvage III
Pathway class: Thiamine Diphosphate Salvage
Evidence in the reference record: computational

Steps:
1. thiamine + ATP => H+ + thiamine diphosphate + AMP (EC 2.7.6.2; THIAMIN-PYROPHOSPHOKINASE-RXN)
   enzyme: thiamine pyrophosphokinase, encoded by DCA36980, DCA20997, DCA24046

Genes (3): DCA36980, DCA20997, DCA24046
